Organism: Diaporthe helianthi. Proteins placed by automatic annotation (unreviewed entries).

Sub-pathway: glutathione from L-cysteine and L-glutamate
Step 1 of 2: glutamate--cysteine ligase (EC 6.3.2.2). Genes: DHEL01_v209296 (A0A2P5HPY2)
  L-cysteine + L-glutamate + ATP = gamma-L-glutamyl-L-cysteine + ADP + phosphate + H(+) [RHEA:13285]
Step 2 of 2: glutathione synthase (EC 6.3.2.3). Genes: DHEL01_v200060 (A0A2P5IGC0)
  gamma-L-glutamyl-L-cysteine + glycine + ATP = glutathione + ADP + phosphate + H(+) [RHEA:13557]

Not placed at a step:
Other members. Genes: DHEL01_v208598 (A0A2P5HRY5)

Pathway: glutathione biosynthesis (sulfur metabolism) in Diaporthe helianthi.
